UMP biosynthesis via salvage pathway in Allobosea lathyri

Class: Pyrimidine metabolism. Proteins placed by automatic annotation (unreviewed entries).

Sub-pathway: UMP from uracil
Step 1 of 1: uracil phosphoribosyltransferase (EC 2.4.2.9). Genes: upp (SAMN04488115_101623, A0A1H5TFZ4)
  UMP + diphosphate = 5-phospho-alpha-D-ribose 1-diphosphate + uracil [RHEA:13017]
